Glyoxylate cycle in Calidithermus roseus

Class: Carbohydrate metabolism. Proteins placed by automatic annotation (unreviewed entries).

Sub-pathway: (S)-malate from isocitrate
Step 2 of 2: malate synthase (EC 2.3.3.9). Genes: aceB (Mrose_01022, A0A399EVP8)
  glyoxylate + acetyl-CoA + H2O = (S)-malate + CoA + H(+) [RHEA:18181]
